Malonyl-CoA biosynthesis in Sporisorium scitamineum

Class: Lipid metabolism. Proteins placed by automatic annotation (unreviewed entries).

Sub-pathway: malonyl-CoA from acetyl-CoA
Step 1 of 1: biotin carboxylase (EC 6.3.4.14); acetyl-CoA carboxylase (EC 6.4.1.2). Genes: SSCI13250.1 (A0A0F7RVF4)
  N(6)-biotinyl-L-lysyl-[protein] + hydrogencarbonate + ATP = N(6)-carboxybiotinyl-L-lysyl-[protein] + ADP + phosphate + H(+) [RHEA:13501]
  hydrogencarbonate + acetyl-CoA + ATP = malonyl-CoA + ADP + phosphate + H(+) [RHEA:11308]
